Acetoin degradation in Exobacillus caeni

Class: Ketone degradation. Proteins placed by automatic annotation (unreviewed entries).

Other members. Genes: FCL54_01890 (A0A5R9FHN7)
